Organism: Agathobacter rectalis ATCC 33656, genome GCF_000020605.1 (Clostridia); 4 of 8 orthologous groups of one pathway present.

- CysN, Sulfate adenylyltransferase large subunit (COG2895; EC 2.7.7.4): EUBREC_RS11140 (WP_012743293.1, 546 aa)
- CysH, Phosphoadenylyl sulfate (PAPS) reductase (COG0175; EC 1.8.4.8): EUBREC_RS09235 (WP_012742886.1, 349 aa), EUBREC_RS11145 (WP_022292454.1, 299 aa)
- CysE, Serine acetyltransferase (COG1045; EC 2.3.1.30): EUBREC_RS07055 (WP_012742420.1, 318 aa), EUBREC_RS11945 (WP_012743473.1, 187 aa)
- CysK, Cysteine synthase (COG0031; EC 2.5.1.47): EUBREC_RS01425 (WP_012741242.1, 310 aa), EUBREC_RS11180 (WP_012743301.1, 311 aa)
Not found in this genome: MET3 (COG2046), CysC (COG0529), CysJ (COG0369), CysI (COG0155)

Pathway or system: Cysteine biosynthesis.
